Pyrimidine metabolism in Parasynechococcus marenigrum WH 8102
Subsystem of KBase model GCF_000195975.1, a genome-scale metabolic model of Parasynechococcus marenigrum WH 8102. It holds 37 reactions and 25 genes.
The model file names no subsystems; reactions are grouped by the subsystem or pathway that their identifiers have in BiGG, VMH, KEGG or MetaCyc, so a group may be only a fragment of its pathway.

1. ATP:dCDP phosphotransferase (rxn01673_c0), EC 2.7.4.6
   ATP + dCDP <=> ADP + dCTP  (cytosol)
   Genes: TX72_RS11915
   KEGG R02326

2. dCTP aminohydrolase (rxn01672_c0), EC 3.5.4.13
   H2O + H+ + dCTP => NH3 + dUTP  (cytosol)
   Genes: TX72_RS01390
   KEGG R02325

3. ATP:dUDP phosphotransferase (rxn01678_c0), EC 2.7.4.6
   ATP + dUDP <=> ADP + dUTP  (cytosol)
   Genes: TX72_RS11915
   KEGG R02331

4. 2'-Deoxycytidine 5'-monophosphate phosphohydrolase (rxn01218_c0), EC 3.1.3.-, 3.1.3.5
   H2O + dCMP => Phosphate + Deoxycytidine  (cytosol)
   Genes: TX72_RS12080
   KEGG R01664

5. Deoxycytidine aminohydrolase (rxn01800_c0), EC 3.5.4.14, 3.5.4.5
   H2O + H+ + Deoxycytidine => NH3 + Deoxyuridine  (cytosol)
   Genes: TX72_RS09115
   KEGG R02485

6. 2'-Deoxyuridine 5'-monophosphate phosphohydrolase (rxn01521_c0), EC 3.1.3.5
   H2O + dUMP <=> Phosphate + Deoxyuridine  (cytosol)
   Genes: TX72_RS12080 or TX72_RS08070
   KEGG R02102

7. Cytosine aminohydrolase (rxn00717_c0), EC 3.5.4.1
   H2O + H+ + Cytosine => NH3 + Uracil  (cytosol)
   Genes: TX72_RS08260
   KEGG R00974

8. uracil hydro-lyase (adding D-ribose 5-phosphate;pseudouridine-5'-phosphate-forming) (rxn00776_c0), EC 3.2.-.-, 4.2.1.70
   Uracil + ribose-5-phosphate => H2O + Pseudouridine 5'-phosphate  (cytosol)
   Genes: (TX72_RS02635 and TX72_RS10510) or (TX72_RS11740 and TX72_RS03595 and TX72_RS03350)
   KEGG R01055

9. UMP:diphosphate phospho-alpha-D-ribosyltransferase (rxn00711_c0), EC 2.4.2.9
   Uracil + PRPP => PPi + H+ + UMP  (cytosol)
   Genes: TX72_RS05635
   KEGG R00966

10. Uridine 5'-monophosphate phosphohydrolase (rxn00708_c0), EC 3.1.3.5
   H2O + UMP => Phosphate + Uridine  (cytosol)
   Genes: TX72_RS12080
   KEGG R00963

11. GTP:uridine 5'-phosphotransferase (rxn00713_c0), EC 2.7.1.48
   GTP + Uridine <=> GDP + H+ + UMP  (cytosol)
   Genes: TX72_RS06775
   KEGG R00968

12. ATP:uridine 5'-phosphotransferase (rxn00709_c0), EC 2.7.1.48
   ATP + Uridine <=> ADP + H+ + UMP  (cytosol)
   Genes: TX72_RS06775
   KEGG R00964

13. ITP:uridine 5'-phosphotransferase (rxn00715_c0), EC 2.7.1.48
   ITP + Uridine <=> H+ + IDP + UMP  (cytosol)
   Genes: TX72_RS06775
   KEGG R00970

14. UDP-glucose glucophosphohydrolase (rxn00212_c0), EC 3.6.1.45, 3.6.1.8, 3.6.1.9
   2 H+ + Glucose-1-phosphate + UMP => H2O + UDP-glucose  (cytosol)
   KEGG R00287

15. ATP:UMP phosphotransferase (rxn00119_c0), EC 2.7.4.14, 2.7.4.22, 2.7.4.4
   ATP + H+ + UMP => ADP + UDP  (cytosol)
   KEGG R00158

16. Orotidine-5'-phosphate:diphosphate phospho-alpha-D-ribosyl-transferase (rxn01362_c0), EC 2.4.2.10
   PRPP + Orotate => PPi + H+ + Orotidylic acid  (cytosol)
   Genes: TX72_RS01180
   KEGG R01870

17. orotidine-5'-phosphate carboxy-lyase (UMP-forming) (rxn00710_c0), EC 4.1.1.23
   H+ + Orotidylic acid => CO2 + UMP  (cytosol)
   Genes: TX72_RS07875 and TX72_RS02775
   KEGG R00965

18. (S)-Dihydroorotate amidohydrolase (rxn01465_c0), EC 3.5.2.3
   H2O + S-Dihydroorotate <=> H+ + N-Carbamoyl-L-aspartate  (cytosol)
   Genes: TX72_RS07655 and TX72_RS08890
   KEGG R01993

19. Cytidine-5'-monophosphate phosphohydrolase (rxn00363_c0), EC 3.1.3.5, 3.1.3.91
   H2O + CMP => Phosphate + Cytidine  (cytosol)
   Genes: TX72_RS12080
   KEGG R00511

20. GTP:cytidine 5'-phosphotransferase (rxn00369_c0), EC 2.7.1.-, 2.7.1.48
   GTP + Cytidine <=> GDP + CMP + H+  (cytosol)
   Genes: TX72_RS06775
   KEGG R00517

21. ATP:cytidine 5'-phosphotransferase (rxn00365_c0), EC 2.7.1.-, 2.7.1.213, 2.7.1.48
   ATP + Cytidine <=> ADP + CMP + H+  (cytosol)
   Genes: TX72_RS06775
   KEGG R00513

22. UTP:cytidine 5'-phosphotransferase (rxn00368_c0), EC 2.7.1.48
   UTP + Cytidine <=> UDP + CMP + H+  (cytosol)
   Genes: TX72_RS06775
   KEGG R00516

23. Cytidine aminohydrolase (rxn01368_c0), EC 3.5.4.5
   H2O + H+ + Cytidine => NH3 + Uridine  (cytosol)
   Genes: TX72_RS09115
   KEGG R01878

24. 5-Methylcytosine aminohydrolase (rxn01025_c0), EC 3.5.4.1
   H2O + H+ + 5-Methylcytosine => NH3 + Thymine  (cytosol)
   Genes: TX72_RS08260
   KEGG R01411

25. hydrogen-carbonate:L-glutamine amido-ligase (ADP-forming, carbamate-phosphorylating) (rxn00414_c0), EC 6.3.5.5
   H2O + 2 ATP + L-Glutamine + H2CO3 => 2 ADP + Phosphate + L-Glutamate + 2 H+ + Carbamoylphosphate  (cytosol)
   Genes: TX72_RS05120 and TX72_RS04085
   KEGG R00575

26. Carbamoyl-phosphate:L-aspartate carbamoyltransferase (rxn01018_c0), EC 2.1.3.2
   L-Aspartate + Carbamoylphosphate => Phosphate + H+ + N-Carbamoyl-L-aspartate  (cytosol)
   Genes: TX72_RS01485 and TX72_RS12425
   KEGG R01397

27. ATP:CDP phosphotransferase (rxn00409_c0), EC 2.7.4.6
   ATP + CDP <=> ADP + CTP  (cytosol)
   Genes: TX72_RS11915
   KEGG R00570

28. UTP:ammonia ligase(ADP-forming) (rxn00410_c0), EC 6.3.4.2
   ATP + NH3 + UTP <=> ADP + Phosphate + CTP + 2 H+  (cytosol)
   Genes: TX72_RS12295
   KEGG R00571

29. CTP aminohydrolase (rxn00407_c0), EC 3.5.4.13
   H2O + CTP + H+ => NH3 + UTP  (cytosol)
   Genes: TX72_RS01390
   KEGG R00568

30. UTP:L-glutamine amido-ligase (ADP-forming) (rxn00412_c0), EC 6.3.4.2
   H2O + ATP + L-Glutamine + UTP => ADP + Phosphate + L-Glutamate + CTP + 2 H+  (cytosol)
   Genes: TX72_RS12295
   KEGG R00573

31. 2'-Deoxyuridine 5'-triphosphate:oxydized-thioredoxin 2'-oxidoreductase (rxn05235_c0), EC 1.17.4.2
   CTP + trdrd => H2O + dCTP + trdox  (cytosol)
   KEGG R02022

32. NADPH:oxidized-thioredoxin oxidoreductase (rxn05289_c0), EC 1.6.4.5, 1.8.1.9
   NADPH + H+ + trdox <=> NADP + trdrd  (cytosol)
   Genes: TX72_RS03360
   KEGG R02016

33. ATP:UDP phosphotransferase (rxn00117_c0), EC 2.7.4.6
   ATP + UDP <=> ADP + UTP  (cytosol)
   Genes: TX72_RS11915
   KEGG R00156

34. 5,10-methylenetetrahydrofolate,NADPH:dUMP C-methyltransferase (rxn04464_c0), EC 2.1.1.148
   5-10-Methylenetetrahydrofolate + dUMP + FADH2 => FAD + H+ + Tetrahydrofolate + dTMP  (cytosol)
   KEGG R06613

35. Thymidylate 5'-phosphohydrolase (rxn01145_c0), EC 3.1.3.35, 3.1.3.5
   H2O + dTMP => Phosphate + Thymidine  (cytosol)
   Genes: TX72_RS12080
   KEGG R01569

36. ATP:dTMP phosphotransferase (rxn01513_c0), EC 2.7.4.12, 2.7.4.13, 2.7.4.9
   ATP + H+ + dTMP <=> ADP + dTDP  (cytosol)
   Genes: TX72_RS11280
   KEGG R02094

37. ATP:dTDP phosphotransferase (rxn01512_c0), EC 2.7.4.6
   ATP + dTDP <=> ADP + TTP  (cytosol)
   Genes: TX72_RS11915
   KEGG R02093

Genes: TX72_RS11915, TX72_RS12080, TX72_RS07875, TX72_RS02775, TX72_RS08260, TX72_RS01180, TX72_RS07655, TX72_RS08890, TX72_RS06775, TX72_RS02635, TX72_RS10510, TX72_RS11740, TX72_RS03595, TX72_RS03350, TX72_RS05635, TX72_RS12295, TX72_RS01485, TX72_RS12425, TX72_RS01390, TX72_RS05120, TX72_RS04085, TX72_RS09115, TX72_RS08070, TX72_RS11280, TX72_RS03360